2-deoxy-D-ribose degradation II in Chrysoparadoxa australica
Subsystem of phaeogem Chrysoparadoxa australica, a genome-scale metabolic model of Chrysoparadoxa australica. It holds 3 reactions and 39 genes.

- coenzyme A + acetoacetate + ATP → acetoacetyl-CoA + diphosphate + AMP in the cytosol. Acetoacetate:CoA ligase (AMP-forming), encoded by (C_australica_Contig_535_1_2) or (C_australica_Contig_82_18_1) or (C_australica_Contig_18457_1_1).
- 2 acetyl-CoA ⇌ acetoacetyl-CoA + coenzyme A in the cytosol. Acetyl-CoA:acetyl-CoA C-acetyltransferase, encoded by (C_australica_Contig_215_13_1) or (C_australica_Contig_6706_1_1 and C_australica_Contig_3099_2_1) or (C_australica_Contig_390_4_5) or (C_australica_Contig_88_1_8) or (C_australica_Contig_6524_1_1) or (C_australica_Contig_2053_3_1 and C_australica_Contig_1035_2_1 and C_australica_Contig_9792_2_1 and C_australica_Contig_17513_1_1 and C_australica_Contig_8761_1_1) or (C_australica_Contig_6706_1_1) or (C_australica_Contig_2053_3_1 and C_australica_Contig_1035_2_1 and C_australica_Contig_9792_2_1 and C_australica_Contig_17513_1_1 and C_australica_Contig_8761_1_1 and C_australica_Contig_383_8_1) or (C_australica_Contig_9792_2_1) or (C_australica_Contig_2937_1_1) or (C_australica_Contig_395_11_1) or (C_australica_Contig_4320_1_1) or (C_australica_Contig_10861_1_1) or (C_australica_Contig_643_1_2) or (C_australica_Contig_9057_1_1) or (C_australica_Contig_390_1_2) or (C_australica_Contig_88_1_8 and C_australica_Contig_9499_1_1) or (C_australica_Contig_15505_2_1 and C_australica_Contig_395_11_1) or (C_australica_Contig_2296_2_1) or (C_australica_Contig_9792_1_1) or (C_australica_Contig_2802_2_1) or (C_australica_Contig_1035_1_1) or (C_australica_Contig_8201_1_1) or (C_australica_Contig_2177_2_1) or (C_australica_Contig_4090_1_1).
- D-glycerate + ATP → H+ + 2-phospho-D-glycerate + ADP in the cytosol. glycerate kinase, encoded by (C_australica_Contig_2287_1_1) or (C_australica_Contig_15435_1_1 and C_australica_Contig_3632_2_1) or (C_australica_Contig_9091_1_1 and C_australica_Contig_12536_1_1 and C_australica_Contig_14438_1_1 and C_australica_Contig_4890_1_1) or (C_australica_Contig_9490_1_1).